Organism: Thiopseudomonas alkaliphila B4199, genome GCF_001267175.1 (Gammaproteobacteria); 2 of 3 orthologous groups of one pathway present.

- SrkA, Homoserine kinase (COG2334; EC 2.7.1.39): AKN87_RS08940 (WP_053103202.1, 326 aa)
- ThrC, Threonine synthase (COG0498; EC 4.2.3.1): AKN87_RS04105 (WP_053102567.1, 469 aa)
Not found in this genome: ThrB (COG0083)

Pathway or system: Threonine biosynthesis.
